Organism: Pseudorhodoplanes sinuspersici. Proteins placed by automatic annotation (unreviewed entries).

Member: ethanolamine ammonia-lyase (EC 4.3.1.7). Genes: eutC (CAK95_24885, A0A1W6ZX78), eutB (CAK95_24880, A0A1W7A0S0)
  ethanolamine = acetaldehyde + NH4(+) [RHEA:15313]

Pathway: ethanolamine degradation (amine and polyamine degradation) in Pseudorhodoplanes sinuspersici.
